A KEGG organism pathway
Organism: Piscinibacter gummiphilus (Prokaryotes > Bacteria > Betaproteobacteria > Piscinibacter)
The steps and any description are KEGG's general ones. This genome's genes are matched to them by orthology.

## Reaction sequence 1
1. Sedoheptulose 7-phosphate <=> D-glycero-beta-D-manno-Heptose 7-phosphate (R05645, EC 5.3.1.28). Catalysed by D-sedoheptulose 7-phosphate isomerase: A4W93_28060.
2. D-glycero-beta-D-manno-Heptose 7-phosphate => D-glycero-beta-D-manno-Heptose 1,7-bisphosphate. ATP + D-glycero-beta-D-manno-Heptose 7-phosphate <=> ADP + D-glycero-beta-D-manno-Heptose 1,7-bisphosphate (R05646, EC 2.7.1.167). Catalysed by D-glycero-beta-D-manno-heptose-7-phosphate kinase: A4W93_08160.
3. D-glycero-beta-D-manno-Heptose 1,7-bisphosphate => D-glycero-beta-D-manno-Heptose 1-phosphate. D-glycero-beta-D-manno-Heptose 1,7-bisphosphate + H2O <=> D-glycero-beta-D-manno-Heptose 1-phosphate + Orthophosphate (R05647, EC 3.1.3.82). Catalysed by D-glycero-D-manno-heptose 1,7-bisphosphate phosphatase: A4W93_25605.
4. D-glycero-beta-D-manno-Heptose 1-phosphate => ADP-D-glycero-beta-D-manno-heptose. ATP + D-glycero-beta-D-manno-Heptose 1-phosphate <=> Diphosphate + ADP-D-glycero-beta-D-manno-heptose (R05644, EC 2.7.7.70). Catalysed by D-glycero-beta-D-manno-heptose 1-phosphate adenylyltransferase: A4W93_26555.
5. ADP-D-glycero-beta-D-manno-heptose <=> ADP-L-glycero-beta-D-manno-heptose (R05176, EC 5.1.3.20). Catalysed by ADP-L-glycero-D-manno-heptose 6-epimerase: A4W93_08155.

## Reaction sequence 2
1. D-Ribulose 5-phosphate <=> D-Arabinose 5-phosphate. D-Arabinose 5-phosphate <=> D-Ribulose 5-phosphate (R01530, EC 5.3.1.13). Catalysed by arabinose-5-phosphate isomerase: A4W93_29155.
2. D-Arabinose 5-phosphate => 3-Deoxy-D-manno-octulosonate 8-phosphate. 3-Deoxy-D-manno-octulosonate 8-phosphate + Orthophosphate <=> Phosphoenolpyruvate + D-Arabinose 5-phosphate + H2O (R03254, EC 2.5.1.55). Catalysed by 2-dehydro-3-deoxyphosphooctonate aldolase (KDO 8-P synthase): A4W93_09010.
3. 3-Deoxy-D-manno-octulosonate 8-phosphate => 3-Deoxy-D-manno-octulosonate. 3-Deoxy-D-manno-octulosonate 8-phosphate + H2O <=> 3-Deoxy-D-manno-octulosonate + Orthophosphate (R03350, EC 3.1.3.45). Catalysed by 3-deoxy-D-manno-octulosonate 8-phosphate phosphatase (KDO 8-P phosphatase): A4W93_29160.
4. 3-Deoxy-D-manno-octulosonate => CMP-3-deoxy-D-manno-octulosonate. CTP + 3-Deoxy-D-manno-octulosonate <=> Diphosphate + CMP-3-deoxy-D-manno-octulosonate (R03351, EC 2.7.7.38). Catalysed by 3-deoxy-manno-octulosonate cytidylyltransferase (CMP-KDO synthetase): A4W93_14100.

## Reaction sequence 3
1. D-Glucose 1-phosphate => dTDP-glucose. dTTP + D-Glucose 1-phosphate <=> Diphosphate + dTDP-glucose (R02328, EC 2.7.7.24). Catalysed by glucose-1-phosphate thymidylyltransferase: A4W93_23450.
2. dTDP-glucose => dTDP-4-oxo-6-deoxy-D-glucose. dTDP-glucose <=> dTDP-4-oxo-6-deoxy-D-glucose + H2O (R06513, EC 4.2.1.46). Catalysed by dTDP-glucose 4,6-dehydratase: A4W93_23440.
3. dTDP-4-oxo-6-deoxy-D-glucose <=> dTDP-4-dehydro-beta-L-rhamnose (R06514, EC 5.1.3.13). Catalysed by dTDP-4-dehydrorhamnose 3,5-epimerase: A4W93_15760, A4W93_23455.
4. dTDP-4-dehydro-beta-L-rhamnose => dTDP-L-rhamnose. dTDP-L-rhamnose + NADP+ <=> dTDP-4-dehydro-beta-L-rhamnose + NADPH + H+ (R02777, EC 1.1.1.133). Catalysed by dTDP-4-dehydrorhamnose reductase: A4W93_23445.

## Reaction sequence 4
1. UDP-N-acetyl-alpha-D-glucosamine => UDP-N-acetyl-2-amino-2-deoxy-D-glucuronate. UDP-N-acetyl-alpha-D-glucosamine + 2 NAD+ + H2O <=> UDP-N-acetyl-2-amino-2-deoxy-D-glucuronate + 2 NADH + 2 H+ (R00421, EC 1.1.1.136). Catalysed by UDP-N-acetyl-D-glucosamine/UDP-N-acetyl-D-galactosamine dehydrogenase: A4W93_21255.
2. UDP-N-acetyl-2-amino-2-deoxy-D-glucuronate <=> UDP-N-acetyl-D-galactosaminuronic acid (R08706, EC 5.1.3.45). Catalysed by UDP-N-acetylglucosamine/UDP-N-acetyl-alpha-D-glucosaminouronate 4-epimerase: A4W93_21250.
3. From the substrate of step 1: UDP-N-acetyl-alpha-D-glucosamine <=> UDP-N-acetyl-D-galactosamine (R00418, EC 5.1.3.7). Catalysed by UDP-N-acetylglucosamine/UDP-N-acetyl-alpha-D-glucosaminouronate 4-epimerase: A4W93_21250.
4. UDP-N-acetyl-D-galactosamine => UDP-N-acetyl-D-galactosaminuronic acid. UDP-N-acetyl-D-galactosamine + 2 NAD+ + H2O <=> UDP-N-acetyl-D-galactosaminuronic acid + 2 NADH + 2 H+ (R06894, EC 1.1.1.-). Catalysed by UDP-N-acetyl-D-glucosamine/UDP-N-acetyl-D-galactosamine dehydrogenase: A4W93_21255.

## Reaction sequence 5
1. GDP-mannose => GDP-4-dehydro-6-deoxy-D-mannose. GDP-mannose <=> GDP-4-dehydro-6-deoxy-D-mannose + H2O (R00888, EC 4.2.1.47). Catalysed by GDPmannose 4,6-dehydratase: A4W93_23470, A4W93_23480.
2. GDP-4-dehydro-6-deoxy-D-mannose => GDP-L-fucose. GDP-L-fucose + NADP+ <=> GDP-4-dehydro-6-deoxy-D-mannose + NADPH + H+ (R05692, EC 1.1.1.271). Catalysed by GDP-L-fucose synthase: A4W93_23465.

## Reaction sequence 6 (genes listed for only part of it)
1. UDP-N-acetyl-alpha-D-glucosamine => UDP-N-acetyl-2-amino-2-deoxy-D-glucuronate. Reaction R00421 (A4W93_21255), as in step 1 of reaction sequence 4.
2. UDP-N-acetyl-2-amino-2-deoxy-D-glucuronate => UDP-2-acetamido-2-deoxy-alpha-D-ribo-hex-3-uluronate. UDP-N-acetyl-2-amino-2-deoxy-D-glucuronate + NAD+ <=> UDP-2-acetamido-2-deoxy-alpha-D-ribo-hex-3-uluronate + NADH + H+ (R10140, EC 1.1.1.335). Catalysed by UDP-N-acetyl-2-amino-2-deoxyglucuronate dehydrogenase: A4W93_23595.
3. UDP-2-acetamido-2-deoxy-alpha-D-ribo-hex-3-uluronate => UDP-2-acetamido-3-amino-2,3-dideoxy-alpha-D-glucuronate. UDP-2-acetamido-2-deoxy-alpha-D-ribo-hex-3-uluronate + L-Glutamate <=> UDP-2-acetamido-3-amino-2,3-dideoxy-alpha-D-glucuronate + 2-Oxoglutarate (R10141, EC 2.6.1.98). Catalysed by UDP-2-acetamido-2-deoxy-ribo-hexuluronate aminotransferase: A4W93_23585.
4. UDP-2-acetamido-3-amino-2,3-dideoxy-alpha-D-glucuronate => UDP-2,3-diacetamido-2,3-dideoxy-alpha-D-glucuronate. Acetyl-CoA + UDP-2-acetamido-3-amino-2,3-dideoxy-alpha-D-glucuronate <=> CoA + UDP-2,3-diacetamido-2,3-dideoxy-alpha-D-glucuronate (R10100, EC 2.3.1.201). Catalysed by UDP-2-acetamido-3-amino-2,3-dideoxy-glucuronate N-acetyltransferase: A4W93_23590.
5. UDP-2,3-diacetamido-2,3-dideoxy-alpha-D-glucuronate => UDP-2,3-diacetamido-2,3-dideoxy-alpha-D-mannuronate. Reaction R09600. No gene is listed for this step.

## Reaction sequence 7 (genes listed for only part of it)
1. Sedoheptulose 7-phosphate <=> D-glycero-alpha-D-manno-Heptose 7-phosphate (R09769, EC 5.3.1.28). Catalysed by D-sedoheptulose 7-phosphate isomerase: A4W93_28060.
2. D-glycero-alpha-D-manno-Heptose 7-phosphate => D-glycero-alpha-D-manno-Heptose 1,7-bisphosphate. Reaction R09770. No gene is listed for this step.
3. D-glycero-alpha-D-manno-Heptose 1,7-bisphosphate => D-glycero-alpha-D-manno-Heptose 1-phosphate. D-glycero-alpha-D-manno-Heptose 1,7-bisphosphate + H2O <=> D-glycero-alpha-D-manno-Heptose 1-phosphate + Orthophosphate (R09771, EC 3.1.3.83). Catalysed by D-glycero-D-manno-heptose 1,7-bisphosphate phosphatase: A4W93_25605.
4. D-glycero-alpha-D-manno-Heptose 1-phosphate => GDP-D-glycero-alpha-D-manno-heptose. Reaction R09772. No gene is listed for this step.

## Further reactions
* UDP-glucose => UDP-glucuronate. UDP-glucose + H2O + 2 NAD+ <=> UDP-glucuronate + 2 NADH + 2 H+ (R00286, EC 1.1.1.22). Catalysed by UDPglucose 6-dehydrogenase: A4W93_23475.
* D-Glucose 1-phosphate <=> CDP-glucose. CTP + D-Glucose 1-phosphate <=> Diphosphate + CDP-glucose (R00956, EC 2.7.7.33). Catalysed by glucose-1-phosphate cytidylyltransferase: A4W93_15755.
* CDP-4-dehydro-6-deoxy-D-glucose => CDP-4-dehydro-3,6-dideoxy-D-glucose. CDP-4-dehydro-3,6-dideoxy-D-glucose + NAD+ + H2O <=> CDP-4-dehydro-6-deoxy-D-glucose + NADH + H+ (R03391, EC 1.17.1.1). Catalysed by CDP-4-dehydro-6-deoxyglucose reductase, E3: A4W93_06715, A4W93_20640.
* CDP-4-dehydro-6-deoxy-D-glucose => CDP-4-dehydro-3,6-dideoxy-D-glucose. CDP-4-dehydro-3,6-dideoxy-D-glucose + NADP+ + H2O <=> CDP-4-dehydro-6-deoxy-D-glucose + NADPH + H+ (R03392, EC 1.17.1.1). Catalysed by CDP-4-dehydro-6-deoxyglucose reductase, E3: A4W93_06715, A4W93_20640.
* D-Mannose 1-phosphate <=> GDP-mannose. GTP + D-Mannose 1-phosphate <=> Diphosphate + GDP-mannose (R00885, EC 2.7.7.13). Catalysed by mannose-1-phosphate guanylyltransferase: A4W93_06265; mannose-1-phosphate guanylyltransferase / mannose-6-phosphate isomerase: cpsB (A4W93_06260), cpsB (A4W93_23460).
* D-Glucose 1-phosphate <=> UDP-glucose. UTP + D-Glucose 1-phosphate <=> Diphosphate + UDP-glucose (R00289, EC 2.7.7.9). Catalysed by UTP--glucose-1-phosphate uridylyltransferase: A4W93_20590.
* N-Acetyl-alpha-D-glucosamine 1-phosphate => UDP-N-acetyl-alpha-D-glucosamine. UTP + N-Acetyl-alpha-D-glucosamine 1-phosphate <=> Diphosphate + UDP-N-acetyl-alpha-D-glucosamine (R00416, EC 2.7.7.23). Catalysed by bifunctional UDP-N-acetylglucosamine pyrophosphorylase / glucosamine-1-phosphate N-acetyltransferase: A4W93_02920.

The pathway described above: O-Antigen nucleotide sugar biosynthesis - Piscinibacter gummiphilus
KEGG pathway rgu00541
Class: Metabolism > Glycan biosynthesis and metabolism

## Modules complete in this genome
* CMP-KDO biosynthesis, ribulose-5P => CMP-KDO (M00063)
* ADP-LDmanHep biosynthesis, sedoheptulose-7P => ADP-LDmanHep (M00064)
* dTDP-L-Rha biosynthesis, Glc-1P => dTDP-L-Rha (M00793)
* GDP-L-Fuc biosynthesis, GDP-Man => GDP-L-Fuc (M01016)
* UDP-GalNAcA biosynthesis, UDP-GlcNAc => UDP-GalNAcA (M01036)
